A KEGG organism pathway
Organism: Rhizosphaericola mali (Prokaryotes > Bacteria > Bacteroidota > Rhizosphaericola)
Derived from the reference map by orthology, which does not show that the pathway is active here.

[Reactions]
- Acetyl phosphate <=> Acetate. ATP + Acetate <=> ADP + Acetyl phosphate (R00315, EC 2.7.2.1). Catalysed by acetate kinase: E0W69_002620, E0W69_004880.
- Taurine => 5-L-Glutamyl-taurine. (5-L-Glutamyl)-peptide + Taurine <=> Peptide + 5-L-Glutamyl-taurine (R01687, EC 2.3.2.2). Catalysed by gamma-glutamyltranspeptidase / glutathione hydrolase: ggt (E0W69_018325).
- L-Alanine <=> Pyruvate. L-Alanine + NAD+ + H2O <=> Pyruvate + Ammonia + NADH + H+ (R00396, EC 1.4.1.1). Catalysed by alanine dehydrogenase: E0W69_016590.

The pathway described above: Taurine and hypotaurine metabolism - Rhizosphaericola mali
KEGG pathway arac00430
Class: Metabolism > Metabolism of other amino acids
